A KEGG organism pathway
Organism: Geoalkalibacter subterraneus (Prokaryotes > Bacteria > Thermodesulfobacteriota > Geoalkalibacter)
Derived from the reference map by orthology, which does not show that the pathway is active here.

## Reactions
- Hexanoyl-CoA => trans-Hex-2-enoyl-CoA. Hexanoyl-CoA + FAD <=> trans-Hex-2-enoyl-CoA + FADH2 (R04751, EC 1.3.8.1). Catalysed by butyryl-CoA dehydrogenase: GSUB_09575.
- 3-Oxohexanoyl-CoA <=> Butanoyl-CoA + Acetyl-CoA. Acetyl-CoA + Butanoyl-CoA <=> CoA + 3-Oxohexanoyl-CoA (R01177, EC 2.3.1.9). Catalysed by acetyl-CoA C-acetyltransferase: GSUB_09590.
- Butanoyl-CoA => Crotonoyl-CoA. Butanoyl-CoA + FAD <=> FADH2 + Crotonoyl-CoA (R01175, EC 1.3.8.1). Catalysed by butyryl-CoA dehydrogenase: GSUB_09575.
- Acetoacetyl-CoA <=> Acetyl-CoA. 2 Acetyl-CoA <=> CoA + Acetoacetyl-CoA (R00238, EC 2.3.1.9). Catalysed by acetyl-CoA C-acetyltransferase: GSUB_09590.
- Primary alcohol <=> Aldehyde. Primary alcohol + NAD+ <=> Aldehyde + NADH + H+ (R00623, EC 1.1.1.1). Catalysed by alcohol dehydrogenase: GSUB_05235.

The pathway described above: Fatty acid degradation - Geoalkalibacter subterraneus
KEGG pathway gsb00071
Class: Metabolism > Lipid metabolism
